Pathway: Protein export - Kurthia zopfii
KEGG pathway kzo03060
Organism: Kurthia zopfii (Prokaryotes > Bacteria > Bacilli > Kurthia)
Genes are placed on KEGG's reference pathway by orthology. The organism may not use every step.
Class: Genetic Information Processing > Folding, sorting and degradation

Genes:
secY (NCTC404_00920): preprotein translocase subunit SecY [K03076]
secE (NCTC404_00884): Preprotein translocase subunit secE [K03073]
NCTC404_01508: preprotein translocase subunit SecG [K03075]
secDF (NCTC404_02628): bifunctional preprotein translocase subunit SecD/SecF [K12257]
NCTC404_02631: preprotein translocase subunit YajC [K03210]
yidC (NCTC404_01155): Membrane protein YidC [K03217]
secA_1 (NCTC404_00326): preprotein translocase subunit SecA [K03070; EC 7.4.2.8]
ffh (NCTC404_00085): Fifty-four homolog [K03106; EC 3.6.5.4]
ftsY (NCTC404_00087): Cell division protein FtsY homolog [K03110]
tatAy (NCTC404_01199): Sec-independent protein translocase protein TatAy [K03116]
tatC2 (NCTC404_01200): Sec-independent protein translocase protein TatCy [K03118]
spsB (NCTC404_00079): Signal peptidase IB [K03100; EC 3.4.21.89]
sipS (NCTC404_01077): Signal peptidase I S [K03100; EC 3.4.21.89]
lspA (NCTC404_00130): Lipoprotein signal peptidase [K03101; EC 3.4.23.36]
